Organism: Candidatus Scalindua japonica. Proteins placed by automatic annotation (unreviewed entries).

Sub-pathway: D-alanine from L-alanine
Step 1 of 1: alanine racemase (EC 5.1.1.1). Genes: SCALIN_C13_0014 (A0A286TX89), SCALIN_C20_0005 (A0A286TZE0)
  L-alanine = D-alanine [RHEA:20249]

Pathway: D-alanine biosynthesis (amino-acid biosynthesis) in Candidatus Scalindua japonica.
